EMBL GEMs Pseudorhodobacter aquimaris KCTC 23043: Reactions with no subsystem
Organism: Pseudorhodobacter aquimaris KCTC 23043
14 reactions and 6 genes.

reaction | equation | compartment | EC | gene rule | PMID
Alcohol dehydrogenase (propanol) | Nicotinamide adenine dinucleotide + 1-Propanol <=> H+ + Nicotinamide adenine dinucleotide - reduced + Propanal | cytosol | 1.1.1.202 | WP_050527073.1 | -
3 hydroxyacyl CoA dehydratase  3 hydroxydodecanoyl CoA | (S)-3-Hydroxydodecanoyl-CoA <=> H2O + Trans Dodec 2 enoyl CoA | cytosol | - | - | -
Glutaredoxin reductase | Glutaredoxin (oxidized) + 2 Reduced glutathione => Glutaredoxin (reduced) + Oxidized glutathione | cytosol | 1.8.4.2 | WP_050526897.1 | -
SCYSSL | 2 Reduced glutathione + S-Sulfo-L-cysteine <=> L-Cysteine + Oxidized glutathione + H+ + Sulfite | cytosol | - | - | -
Biomass reaction | 0.000215957 10-Formyltetrahydrofolate + 0.497466 L-Alanine + 0.000215957 S-Adenosyl-L-methionine + 0.286451 L-Arginine + 0.233442 L-Asparagine + 0.233442 L-Aspartate + 52.4155 ATP + 0.00504062 Calcium + 0.00504062 Chloride + 0.000557809 Coenzyme A + 9.68419e-05 Co2+ + 0.129292 CTP + 0.000686609 Cu2+ + 0.0886878 L-Cysteine + 0.0253397 DATP + 0.0261638 DCTP + 0.0261638 DGTP + 0.0253397 DTTP + 0.000215957 Flavin adenine dinucleotide oxidized + 0.00650293 Fe2+ + 0.00756142 Fe3+ + 0.254849 L-Glutamine + 0.254849 L-Glutamate + 0.59329 Glycine + 0.208303 GTP + 47.0666 H2O + 0.0917461 L-Histidine + 0.281354 L-Isoleucine + 0.189029 Potassium + 0.436303 L-Leucine + 0.332324 L-Lysine + 0.148832 L-Methionine + 0.00840103 Magnesium + 0.000215957 5,10-Methylenetetrahydrofolate + 0.000669178 Mn2+ + 9.68419e-05 Menaquinol 8 + 0.00177318 Nicotinamide adenine dinucleotide + 0.000432883 Nicotinamide adenine dinucleotide phosphate + 0.179414 L-Phenylalanine + 0.214074 L-Proline + 0.000215957 Pyridoxal 5'-phosphate + 0.000215957 Riboflavin + 0.208977 L-Serine + 0.004201 Sulfate + 0.000215957 5,6,7,8-Tetrahydrofolate + 0.000215957 Thiamine diphosphate + 0.245675 L-Threonine + 0.0550478 L-Tryptophan + 0.133541 L-Tyrosine + 0.0968419 Undecaprenyl-diphospho-N-acetylmuramoyl-(N-acetylglucosamine)-L-ala-D-glu-meso-2,6-diaminopimeloyl-D-ala-D-ala + 0.139553 UTP + 0.409798 L-Valine + 0.000330231 Zinc => 52.2462 ADP + 52.2462 H+ + 52.242 Phosphate + 0.749462 Diphosphate | cytosol | - | - | -
3 hydroxyacyl CoA dehydrogenase  acetoacetyl CoA | Acetoacetyl-CoA + H+ + Nicotinamide adenine dinucleotide - reduced <=> Nicotinamide adenine dinucleotide + S 3 Hydroxybutyryl CoA | cytosol | - | WP_050525639.1 | -
3 hydroxyacyl CoA dehydratase  3 hydroxybutanoyl CoA | S 3 Hydroxybutyryl CoA <=> Crotonoyl-CoA + H2O | cytosol | - | - | -
2-hydroxyhepta-2,4-diene-1,7-dioate isomerase | 2-Hydroxyhepta-2-4-dienedioate <=> 2-Oxohept-3-ene-1,7-dioate | cytosol | - | - | -
Hydroxymethylglutaryl CoA synthase (ir) | Acetoacetyl-CoA + Acetyl-CoA + H2O => Coenzyme A + H+ + Hydroxymethylglutaryl CoA | cytosol | 2.3.3.10 | - | -
Acetohydroxy acid isomeroreductase | (S)-2-Acetolactate + H+ + Nicotinamide adenine dinucleotide phosphate - reduced => (R)-2,3-Dihydroxy-3-methylbutanoate + Nicotinamide adenine dinucleotide phosphate | cytosol | 1.1.1.86 | WP_050527358.1 | -
Phosphoglycerate kinase | 3-Phospho-D-glyceroyl phosphate + ADP <=> 3-Phospho-D-glycerate + ATP | cytosol | - | WP_050527434.1 | -
Cystathionine g lyase | H2O + L Cystathionine => 2-Oxobutanoate + L-Cysteine + Ammonium | cytosol | - | WP_050527881.1 | -
Cystathionine b lyase | H2O + L Cystathionine => L-Homocysteine + Ammonium + Pyruvate | cytosol | - | WP_050527881.1 | -
Cystathionine b synthase | L-Homocysteine + L-Serine => H2O + L Cystathionine | cytosol | - | - | -

Genes: WP_050527073.1, WP_050527881.1, WP_050526897.1, WP_050525639.1, WP_050527358.1, WP_050527434.1